# Carbon fixation in photosynthetic organisms - Pectobacterium atrosepticum JG10-08
KEGG pathway patr00710
Organism: Pectobacterium atrosepticum JG10-08 (Prokaryotes > Bacteria > Enterobacteria > Pectobacterium)
Projected from a reference pathway through KEGG orthologs, so not all of it need apply to this organism.
Class: Metabolism > Energy metabolism

[CAM (Crassulacean acid metabolism), dark (module M00168, complete in this genome)]
Step 1: Phosphoenolpyruvate + CO2 => Oxaloacetate. Orthophosphate + Oxaloacetate <=> H2O + Phosphoenolpyruvate + CO2 (R00345, EC 4.1.1.31). Catalysed by phosphoenolpyruvate carboxylase: EV46_00975.
Step 2: Oxaloacetate => (S)-Malate. (S)-Malate + NAD+ <=> Oxaloacetate + NADH + H+ (R00342, EC 1.1.1.37). Catalysed by malate dehydrogenase: EV46_02950.

[Reductive pentose phosphate cycle (Calvin cycle) (module M00165, partly present)]
Step 1: CO2 + D-Ribulose 1,5-bisphosphate => 3-Phospho-D-glycerate. Reaction R00024. No gene is listed for this step.
Step 2: 3-Phospho-D-glycerate => 3-Phospho-D-glyceroyl phosphate. ATP + 3-Phospho-D-glycerate <=> ADP + 3-Phospho-D-glyceroyl phosphate (R01512, EC 2.7.2.3). Catalysed by phosphoglycerate kinase: EV46_19185.
Step 3: 3-Phospho-D-glyceroyl phosphate => D-Glyceraldehyde 3-phosphate. D-Glyceraldehyde 3-phosphate + Orthophosphate + NAD+ <=> 3-Phospho-D-glyceroyl phosphate + NADH + H+ (R01061, EC 1.2.1.12). Catalysed by glyceraldehyde 3-phosphate dehydrogenase (phosphorylating): EV46_11280.
Step 4: D-Glyceraldehyde 3-phosphate <=> Glycerone phosphate (R01015, EC 5.3.1.1). Catalysed by triosephosphate isomerase (TIM): EV46_03985, EV46_21345.
Step 5: D-Glyceraldehyde 3-phosphate + Glycerone phosphate => D-Fructose 1,6-bisphosphate. D-Fructose 1,6-bisphosphate <=> Glycerone phosphate + D-Glyceraldehyde 3-phosphate (R01068, EC 4.1.2.13). Catalysed by fructose-bisphosphate aldolase, class II: EV46_01810, EV46_01815, EV46_19180.
Step 6: D-Fructose 1,6-bisphosphate => D-Fructose 6-phosphate. D-Fructose 1,6-bisphosphate + H2O <=> D-Fructose 6-phosphate + Orthophosphate (R00762, EC 3.1.3.11). Catalysed by fructose-1,6-bisphosphatase II: EV46_21325; fructose-1,6-bisphosphatase I: EV46_19265.
Step 7: D-Fructose 6-phosphate + D-Glyceraldehyde 3-phosphate <=> D-Erythrose 4-phosphate + D-Xylulose 5-phosphate (R01067, EC 2.2.1.1). Catalysed by transketolase: EV46_03955, EV46_09370, EV46_09375, EV46_19195.
Step 8: D-Erythrose 4-phosphate + Glycerone phosphate => Sedoheptulose 1,7-bisphosphate. Sedoheptulose 1,7-bisphosphate <=> Glycerone phosphate + D-Erythrose 4-phosphate (R01829, EC 4.1.2.13). Catalysed by fructose-bisphosphate aldolase, class II: EV46_01810, EV46_01815, EV46_19180.
Step 9: From the product of step 7: D-Erythrose 4-phosphate + D-Fructose 6-phosphate => Sedoheptulose 7-phosphate + D-Glyceraldehyde 3-phosphate. Sedoheptulose 7-phosphate + D-Glyceraldehyde 3-phosphate <=> D-Erythrose 4-phosphate + D-Fructose 6-phosphate (R08575, EC 2.2.1.2). Catalysed by transaldolase: EV46_03960, EV46_19060.
Step 10: From the product of step 8: Sedoheptulose 1,7-bisphosphate => Sedoheptulose 7-phosphate. Reaction R01845. No gene is listed for this step.
Step 11: Sedoheptulose 7-phosphate + D-Glyceraldehyde 3-phosphate <=> D-Ribose 5-phosphate + D-Xylulose 5-phosphate (R01641, EC 2.2.1.1). Catalysed by transketolase: EV46_03955, EV46_09370, EV46_09375, EV46_19195.
Step 12: D-Ribose 5-phosphate <=> D-Ribulose 5-phosphate (R01056, EC 5.3.1.6). Catalysed by ribose 5-phosphate isomerase A: EV46_19155; ribose 5-phosphate isomerase B: EV46_03965.
Step 13: From the product of step 11: D-Xylulose 5-phosphate => D-Ribulose 5-phosphate. D-Ribulose 5-phosphate <=> D-Xylulose 5-phosphate (R01529, EC 5.1.3.1). Catalysed by ribulose-phosphate 3-epimerase: EV46_20350.
Step 14: D-Ribulose 5-phosphate => D-Ribulose 1,5-bisphosphate. ATP + D-Ribulose 5-phosphate <=> ADP + D-Ribulose 1,5-bisphosphate (R01523, EC 2.7.1.19). Catalysed by phosphoribulokinase: EV46_20210.

[Further reactions]
* Oxaloacetate => Phosphoenolpyruvate. ATP + Oxaloacetate <=> ADP + Phosphoenolpyruvate + CO2 (R00341, EC 4.1.1.49). Catalysed by phosphoenolpyruvate carboxykinase (ATP): EV46_20430.
* (S)-Malate <=> Pyruvate + CO2. (S)-Malate + NADP+ <=> Pyruvate + CO2 + NADPH + H+ (R00216, EC 1.1.1.40). Catalysed by malate dehydrogenase (oxaloacetate-decarboxylating)(NADP+): EV46_04005.

[Modules complete in this genome]
* CAM (Crassulacean acid metabolism), dark (M00168)
